Wnt signaling pathway - Salvelinus fontinalis (brook trout)
KEGG pathway sfon04310
Organism: Salvelinus fontinalis (brook trout) (Eukaryotes > Animals > Fishes > other Teleostei)
The steps and any description are KEGG's general ones. This genome's genes are matched to them by orthology.
Class: Environmental Information Processing > Signal transduction

[Interactions and regulation (reference wiring, genes placed by orthology)]
  129837588 [RSPO3] is linked to lgr6/129838296 [LGR5] (relation type not given).
  129837588 [RSPO3] inhibits 129822171 [RNF43]/129867996 [RNF43] and 129826625 [ZNRF3]/129853901 [ZNRF3].
  129826625 [ZNRF3]/129853901 [ZNRF3] inhibits 129859954 [FZD5_8] group (129859954 [FZD5_8], 129831130 [FZD1_7], 129837427 [FZD1_7], 129826224 [FZD9_10]).
  129822171 [RNF43]/129867996 [RNF43] inhibits 129859954 [FZD5_8] group.
  129829845 [PORCN]/129860780 [PORCN]/129860937 [PORCN] activates wnt1 group (wnt1, 129861224 [WNT5], 129816356 [WNT6], 129842155 [WNT7], 129858389 [WNT8], 129858390 [WNT8], 129816990 [WNT10], 129829682 [WNT1]).
  wnt1 group activates 129859954 [FZD5_8] group and lrp6/lrp5/129867207 [LRP5_6].
  lrp6/lrp5/129867207 [LRP5_6] binds 129859954 [FZD5_8] group.
  notum1a group (notum1a, notum2, 129851219 [NOTUM], 129851242 [NOTUM]) inhibits wnt1 group.
  129841381 [SFRP2]/129816542 [FRZB] inhibits wnt1 group and 129859954 [FZD5_8] group.
  prkacba group (prkacba, 129813724 [PKA], 129824128 [PKA], 129827892 [PKA], 129833523 [PKA]) binds psen1.
  prkacba group inhibits gsk3ba group (gsk3ba, 129821592 [GSK3B], 129840707 [GSK3B], 129859541 [GSK3B]).
  prkacba group phosphorylates ctnnb1.
  gsk3ba group inhibits ctnnb1 by phosphorylation.
  ctnnb1 activates lef1 group (lef1, 129820815 [TCF7], 129868188 [TCF7], 129818231 [TCF7L1], 129826327 [TCF7L1], 129853582 [TCF7L1], 129863791 [TCF7L1], 129829202 [TCF7L2], 129838268 [TCF7L2], 129845919 [LEF1]).
  lef1 group induces expression of mycb group (mycb, mych, 129814819 [MYC], 129822743 [MYC], 129859367 [MYC]), june group (june, 129813791 [JUN], 129824209 [JUN], 129855333 [JUN], 129869687 [JUN]), ccnd2a group (ccnd2a, ccnd3, 129866689 [CCND1], 129832758 [CCND2]) and 129815897 [NR1C2]/129842634 [NR1C2]/129860497 [NR1C2].
  psen1 activates ctnnb1.
  csnk1a1/129827626 [CSNK1A] binds ctnnb1.
  129859544 [LZTS2] inhibits ctnnb1.
  129811486 [MAP3K7] group (129811486 [MAP3K7], 129812668 [MAP3K7], 129817570 [MAP3K7], 129824988 [MAP3K7]) phosphorylates 129822320 [NLK] group (129822320 [NLK], 129823341 [NLK], 129831845 [NLK], 129855684 [NLK]).
  129822320 [NLK] group inhibits lef1 group by phosphorylation.
  129836094 [SIRT1]/129853626 [SIRT1] inhibits ctnnb1.
  ruvbl1/129847691 [RUVBL1] binds lef1 group and ctnnb1.
  crebbpa group (crebbpa, 129827393 [EP300], 129828981 [EP300], 129833185 [EP300], 129833652 [EP300], 129862407 [EP300]) binds lef1 group.
  wif1 inhibits wnt1 group.
  129835961 [DKK1_2_4]/129851344 [DKK1_2_4] inhibits lrp6/lrp5/129867207 [LRP5_6].
  129823550 [APCDD1]/129859208 [APCDD1] inhibits wnt1 group and lrp6/lrp5/129867207 [LRP5_6].
  tp53/129835175 [TP53]/129865814 [TP53] acts indirectly on siah1/129867592 [SIAH1].
  siah1/129867592 [SIAH1] binds cacybp and ctnnb1.
  cacybp binds 129820854 [SKP1].
  129815222 [FBXW1_11]/129868834 [FBXW1_11] ubiquitinates ctnnb1.
  129815222 [FBXW1_11]/129868834 [FBXW1_11] binds 129820854 [SKP1].
  ctnnbip1 inhibits ctnnb1.
  129822750 [SOX17]/129859373 [SOX17] inhibits lef1 group.
  129821792 [CTBP] group (129821792 [CTBP], 129827592 [CTBP], 129827831 [CTBP], 129836388 [CTBP], 129857840 [CTBP], 129857891 [CTBP], 129867948 [CTBP]) inhibits lef1 group.
  ctnnd2b/129814051 [CTNND2]/129822965 [CTNND2] inhibits lef1 group.
  129862036 [PRICKLE] binds 129821008 [VANGL]/129835370 [VANGL].
  129859954 [FZD5_8] group binds gpc4, ror1/ror2/129855525 [ROR1] and 129867631 [RYK]/129869469 [RYK].
  129824715 [RAC1]/129833698 [RAC3] activates mapk10 group (mapk10, mapk9, 129819093 [JNK], 129829182 [JNK], 129835622 [JNK], 129836067 [JNK], 129853839 [JNK], 129857902 [JNK]).
  129861224 [WNT5] activates 129859954 [FZD5_8] group.
  129859954 [FZD5_8] group acts indirectly on plcb2 group (plcb2, 129811779 [PLCB], 129817199 [PLCB], 129817200 [PLCB], 129825349 [PLCB], 129825657 [PLCB], 129835746 [PLCB], 129865642 [PLCB]).
  plcb2 group is linked to camk2b2 group (camk2b2, camk2b1, camk2a, 129822936 [CAMK2], 129826629 [CAMK2], 129829078 [CAMK2], 129835072 [CAMK2], 129836313 [CAMK2], 129841985 [CAMK2], 129851079 [CAMK2], 129863675 [CAMK2], 129865873 [CAMK2], 129868659 [CAMK2]), ppp3cb group (ppp3cb, ppp3ca, 129813695 [PPP3C], 129818716 [PPP3C], 129826563 [PPP3C], 129827534 [PPP3C], 129835132 [PPP3C], 129853759 [PPP3C], 129865765 [PPP3C], 129869042 [PPP3C], 129839479 [PPP3R]) and prkcab group (prkcab, 129839135 [PRKCA], 129839676 [PRKCB], 129844720 [PRKCB]) via Calcium cation.
  ppp3cb group dephosphorylates nfatc3b group (nfatc3b, nfatc4, 129819589 [NFATC1], 129831466 [NFATC1], 129837714 [NFATC1], 129857770 [NFATC1], 129815721 [NFATC2], 129829763 [NFATC2], 129860635 [NFATC2], 129834579 [NFATC3], 129854485 [NFATC3], 129866740 [NFATC3], 129824240 [NFATC4]).

[Genes]
  129829845: protein-serine O-palmitoleoyltransferase porcupine-like isoform X1 [K00181; EC 2.3.1.250]
  129860780: protein-serine O-palmitoleoyltransferase porcupine-like isoform X1 [K00181; EC 2.3.1.250]
  129860937: protein-serine O-palmitoleoyltransferase porcupine-like isoform X1 [K00181; EC 2.3.1.250]
  129861224: wingless-type MMTV integration site family, member 5 [K00444]
  129816356: protein Wnt-6-like [K00445]
  129842155: protein Wnt-7a-like [K00572]
  129858389: protein Wnt-8a-like [K00714]
  129858390: protein Wnt-8a-like [K00714]
  129816990: protein Wnt-10a [K01357]
  wif1 (129838770): WNT inhibitory factor 1 [K01691]
  ctnnb1 (129842561): catenin beta 1 [K02105]
  129835961: dickkopf-related protein 1-like [K02165]
  129851344: dickkopf-related protein 1-like [K02165]
  129841381: secreted frizzled-related protein 2-like [K02176]
  129859954: frizzled-5-like [K02375]
  129831130: frizzled-1-like [K02432]
  129837427: frizzled-1-like [K02432]
  129820815: lymphoid enhancer-binding factor 1-like isoform X1 [K02620]
  129868188: transcription factor 7-like 2 [K02620]
  prkcab (129824809): (RefSeq) protein kinase C alpha type [K02677; EC 2.7.11.13]
  129839135: protein kinase C alpha type isoform X1 [K02677; EC 2.7.11.13]
  129826224: frizzled-10-B-like [K02842]
  lrp6 (129843041): low density lipoprotein receptor-related protein 5/6 [K03068]
  lrp5 (129862640): low density lipoprotein receptor-related protein 5/6 [K03068]
  129867207: low density lipoprotein receptor-related protein 5/6 [K03068]
  gsk3ba (129816819): (RefSeq) glycogen synthase kinase-3 beta isoform X1 [K03083; EC 2.7.11.26]
  129821592: glycogen synthase kinase-3 beta-like [K03083; EC 2.7.11.26]
  129840707: glycogen synthase kinase-3 beta-like isoform X1 [K03083; EC 2.7.11.26]
  129859541: glycogen synthase kinase-3 beta-like isoform X1 [K03083; EC 2.7.11.26]
  129820854: S-phase kinase-associated protein 1 [K03094]
  129815670: casein kinase II subunit alpha-like isoform X1 [K03097; EC 2.7.11.1]
  129820209: casein kinase II subunit alpha-like [K03097; EC 2.7.11.1]
  129830997: casein kinase II subunit alpha [K03097; EC 2.7.11.1]
  129842474: casein kinase II subunit alpha-like [K03097; EC 2.7.11.1]
  129845873: casein kinase II subunit alpha'-like [K03097; EC 2.7.11.1]
  129845875: casein kinase II subunit alpha'-like [K03097; EC 2.7.11.1]
  129856924: casein kinase II subunit alpha-like [K03097; EC 2.7.11.1]
  csnk2a2b (129862612): (RefSeq) casein kinase II subunit alpha' isoform X1 [K03097; EC 2.7.11.1]
  129867189: casein kinase II subunit alpha' [K03097; EC 2.7.11.1]
  129829682: wingless-type MMTV integration site family, member 1 [K03209]
  wnt1 (129860559): wingless-type MMTV integration site family, member 1 [K03209]
  cxxc4 (129841120): (RefSeq) CXXC-type zinc finger protein 4 [K03344]
  129866003: uncharacterized protein LOC129866003 [K03344]
  129840556: sentrin-specific protease 2-like isoform X1 [K03345; EC 3.4.22.68]
  129859708: sentrin-specific protease 2-like isoform X1 [K03345; EC 3.4.22.68]
  129815222: F-box and WD repeat domain-containing 11-B-like [K03362]
  129868834: F-box and WD repeat domain-containing 11-B-like [K03362]
  129827474: RING-box protein 1 [K03868; EC 2.3.2.32]
  129833190: RING-box protein 1 [K03868; EC 2.3.2.32]
  129838296: leucine-rich repeat-containing G-protein coupled receptor 5-like [K04308]
  prkacba (129811113): (RefSeq) protein kinase, cAMP-dependent, catalytic, beta a isoform X1 [K04345; EC 2.7.11.11]
  129813724: cAMP-dependent protein kinase catalytic subunit beta [K04345; EC 2.7.11.11]
  129824128: cAMP-dependent protein kinase catalytic subunit beta-like [K04345; EC 2.7.11.11]
  129827892: cAMP-dependent protein kinase catalytic subunit alpha [K04345; EC 2.7.11.11]
  129833523: cAMP-dependent protein kinase catalytic subunit alpha isoform X1 [K04345; EC 2.7.11.11]
  129813695: serine/threonine-protein phosphatase 2B catalytic subunit gamma isoform-like isoform X1 [K04348; EC 3.1.3.16]
  129818716: serine/threonine-protein phosphatase 2B catalytic subunit gamma isoform-like isoform X1 [K04348; EC 3.1.3.16]
  129826563: serine/threonine-protein phosphatase 2B catalytic subunit gamma isoform-like isoform X1 [K04348; EC 3.1.3.16]
  129827534: protein phosphatase 3 catalytic subunit alpha-like isoform X1 [K04348; EC 3.1.3.16]
  129835132: protein phosphatase 3 catalytic subunit alpha-like isoform X1 [K04348; EC 3.1.3.16]
  129853759: serine/threonine-protein phosphatase 2B catalytic subunit gamma isoform-like isoform X1 [K04348; EC 3.1.3.16]
  ppp3cb (129858326): (RefSeq) serine/threonine-protein phosphatase 2B catalytic subunit beta isoform isoform X1 [K04348; EC 3.1.3.16]
  ppp3ca (129863359): (RefSeq) serine/threonine-protein phosphatase 2B catalytic subunit alpha isoform isoform X1 [K04348; EC 3.1.3.16]
  129865765: protein phosphatase 3 catalytic subunit alpha isoform X1 [K04348; EC 3.1.3.16]
  129869042: protein phosphatase 3 catalytic subunit alpha-like isoform X1 [K04348; EC 3.1.3.16]
  mycb (129814448): (RefSeq) transcriptional regulator Myc-B isoform X1 [K04377]
  129814819: transcriptional regulator Myc-2-like [K04377]
  129822743: transcriptional regulator Myc-like [K04377]
  mych (129840420): (RefSeq) myelocytomatosis oncogene homolog [K04377]
  129859367: transcriptional regulator Myc [K04377]
  129824715: ras-related C3 botulinum toxin substrate 1-like isoform X1 [K04392]
  129811486: mitogen-activated protein kinase kinase kinase 7-like [K04427; EC 2.7.11.25]
  129812668: mitogen-activated protein kinase kinase kinase 7-like [K04427; EC 2.7.11.25]
  129817570: mitogen-activated protein kinase kinase kinase 7-like isoform X1 [K04427; EC 2.7.11.25]
  129824988: mitogen-activated protein kinase kinase kinase 7-like isoform X1 [K04427; EC 2.7.11.25]
  mapk10 (129812688): (RefSeq) mitogen-activated protein kinase 10 isoform X1 [K04440; EC 2.7.11.24]
  129819093: mitogen-activated protein kinase 10-like isoform X1 [K04440; EC 2.7.11.24]
  129829182: mitogen-activated protein kinase 8-like isoform X1 [K04440; EC 2.7.11.24]
  129835622: mitogen-activated protein kinase 8 isoform X1 [K04440; EC 2.7.11.24]
  129836067: mitogen-activated protein kinase 8-like isoform X1 [K04440; EC 2.7.11.24]
  129853839: mitogen-activated protein kinase 8-like isoform X1 [K04440; EC 2.7.11.24]
  129857902: mitogen-activated protein kinase 9-like isoform X1 [K04440; EC 2.7.11.24]
  mapk9 (129863535): (RefSeq) mitogen-activated protein kinase 9 [K04440; EC 2.7.11.24]
  129819589: nuclear factor of activated T-cells, cytoplasmic 1-like [K04446]
  129831466: nuclear factor of activated T-cells, cytoplasmic 1-like [K04446]
  129837714: nuclear factor of activated T-cells, cytoplasmic 1-like [K04446]
  129857770: nuclear factor of activated T-cells, cytoplasmic 1-like isoform X1 [K04446]
  129813791: transcription factor Jun-like [K04448]
  129824209: transcription factor Jun-like [K04448]
  129855333: transcription factor Jun-like [K04448]
  june (129869645): (RefSeq) junE proto-oncogene, AP-1 transcription factor subunit [K04448]
  129869687: transcription factor Jun-like [K04448]
  129835175: cellular tumor antigen p53-like [K04451]
  129865814: cellular tumor antigen p53-like isoform X1 [K04451]
  tp53 (129868701): (RefSeq) cellular tumor antigen p53 isoform X1 [K04451]
  129822320: serine/threonine-protein kinase NLK-like [K04468; EC 2.7.11.24]
  129823341: serine/threonine-protein kinase NLK2-like [K04468; EC 2.7.11.24]
  129831845: serine/threonine-protein kinase NLK [K04468; EC 2.7.11.24]
  129855684: serine/threonine-protein kinase NLK2-like [K04468; EC 2.7.11.24]
  129818231: transcription factor 7-like 1-B isoform X1 [K04490]
  129826327: transcription factor 7-like 1-B isoform X1 [K04490]
  129853582: transcription factor 7-like 1-B isoform X1 [K04490]
  129863791: transcription factor 7-like 1-B isoform X1 [K04490]
  129829202: transcription factor 7-like 2 isoform X1 [K04491]
  129838268: transcription factor 7-like 2 isoform X1 [K04491]
  129845919: lymphoid enhancer-binding factor 1-like isoform X1 [K04492]
  lef1 (129845924): (RefSeq) lymphoid enhancer-binding factor 1 isoform X1 [K04492]
  ctnnbip1 (129830129): beta-catenin-interacting protein 1 (inhibitor of beta-catenin and Tcf-4) [K04493]
  129822750: transcription factor Sox-17-alpha-A-like [K04495]
  129859373: transcription factor Sox-17-alpha-A-like [K04495]
  129821792: C-terminal-binding protein 1-like isoform X1 [K04496; EC 1.1.1.428]
  129827592: C-terminal-binding protein 1 isoform X1 [K04496; EC 1.1.1.428]
  129827831: C-terminal-binding protein 1-like isoform X1 [K04496; EC 1.1.1.428]
  129836388: C-terminal-binding protein 2 isoform X1 [K04496; EC 1.1.1.428]
  129857840: C-terminal-binding protein 1-like isoform X1 [K04496; EC 1.1.1.428]
  129857891: C-terminal-binding protein 2-like isoform X1 [K04496; EC 1.1.1.428]
  129867948: C-terminal-binding protein 2-like isoform X1 [K04496; EC 1.1.1.428]
  129827393: histone acetyltransferase p300-like isoform X1 [K04498; EC 2.3.1.48]
  129828981: histone acetyltransferase p300-like isoform X1 [K04498; EC 2.3.1.48]
  129833185: histone acetyltransferase p300-like isoform X1 [K04498; EC 2.3.1.48]
  129833652: histone lysine acetyltransferase CREBBP-like isoform X1 [K04498; EC 2.3.1.48]
  crebbpa (129851303): (RefSeq) CREB-binding protein [K04498; EC 2.3.1.48]
  129862407: histone acetyltransferase p300-like isoform X1 [K04498; EC 2.3.1.48]
  ruvbl1 (129815496): (RefSeq) ruvB-like 1 [K04499; EC 5.6.2.4]
  129847691: ruvB-like 1 [K04499; EC 5.6.2.4]
  129866689: G1/S-specific cyclin-D1-like [K04503]
  129815897: peroxisome proliferator-activated receptor delta-like isoform X1 [K04504]
  129842634: peroxisome proliferator-activated receptor delta-like isoform X1 [K04504]
  129860497: peroxisome proliferator-activated receptor delta-like [K04504]
  psen1 (129811265): presenilin 1 [K04505; EC 3.4.23.-]
  siah1 (129862543): (RefSeq) E3 ubiquitin-protein ligase Siah1 isoform X1 [K04506; EC 2.3.2.27]
  129867592: E3 ubiquitin-protein ligase Siah1-like isoform X1 [K04506; EC 2.3.2.27]
  cacybp (129824023): calcyclin binding protein [K04507]
  129821008: vang-like protein 1 [K04510]
  129835370: vang-like protein 2 [K04510]
  129862036: prickle-like protein 1 [K04511]
  129811880: dishevelled associated activator of morphogenesis [K04512]
  daam1a (129813089): dishevelled associated activator of morphogenesis [K04512]
  129817358: dishevelled associated activator of morphogenesis [K04512]
  daam2 (129834309): dishevelled associated activator of morphogenesis [K04512]
  camk2b2 (129818184): calcium/calmodulin-dependent protein kinase type II subunit beta isoform X1 [K04515; EC 2.7.11.17]
  129822936: calcium/calmodulin-dependent protein kinase type II delta chain-like isoform X1 [K04515; EC 2.7.11.17]
  129826629: calcium/calmodulin-dependent protein kinase type II subunit beta-like isoform X1 [K04515; EC 2.7.11.17]
  129829078: calcium/calmodulin-dependent protein kinase type II delta chain-like isoform X1 [K04515; EC 2.7.11.17]
  129835072: calcium/calmodulin-dependent protein kinase type II delta chain isoform X1 [K04515; EC 2.7.11.17]
  129836313: calcium/calmodulin-dependent protein kinase type II subunit gamma isoform X1 [K04515; EC 2.7.11.17]
  129841985: calcium/calmodulin-dependent protein kinase type II delta 2 chain-like isoform X1 [K04515; EC 2.7.11.17]
  129851079: calcium/calmodulin-dependent protein kinase type II subunit gamma-like isoform X1 [K04515; EC 2.7.11.17]
  camk2b1 (129853905): (RefSeq) calcium/calmodulin-dependent protein kinase (CaM kinase) II beta 1 isoform X1 [K04515; EC 2.7.11.17]
  camk2a (129863507): (RefSeq) calcium/calmodulin-dependent protein kinase type II subunit alpha isoform X1 [K04515; EC 2.7.11.17]
  129863675: calcium/calmodulin-dependent protein kinase type II subunit beta-like isoform X1 [K04515; EC 2.7.11.17]
  129865873: calcium/calmodulin-dependent protein kinase type II subunit delta isoform X1 [K04515; EC 2.7.11.17]
  129868659: calcium/calmodulin-dependent protein kinase type II subunit alpha isoform X1 [K04515; EC 2.7.11.17]
  129815564: cadherin EGF LAG seven-pass G-type receptor 2 [K04601]
  celsr2 (129848700): cadherin EGF LAG seven-pass G-type receptor 2 [K04601]
  129829320: cadherin EGF LAG seven-pass G-type receptor 3 [K04602]
  celsr3 (129860979): cadherin EGF LAG seven-pass G-type receptor 3 [K04602]
  ror1 (129810747): (RefSeq) inactive tyrosine-protein kinase transmembrane receptor ROR1 [K05122; EC 2.7.10.1]
  129855525: inactive tyrosine-protein kinase transmembrane receptor ROR1-like isoform X1 [K05122; EC 2.7.10.1]
  ror2 (129819031): (RefSeq) tyrosine-protein kinase transmembrane receptor ROR2 isoform X1 [K05123; EC 2.7.10.1]
  129867631: tyrosine-protein kinase RYK-like isoform X1 [K05128; EC 2.7.10.1]
  129869469: tyrosine-protein kinase RYK-like [K05128; EC 2.7.10.1]
  129811779: 1-phosphatidylinositol 4,5-bisphosphate phosphodiesterase beta-1-like isoform X1 [K05858; EC 3.1.4.11]
  plcb2 (129812735): (RefSeq) 1-phosphatidylinositol 4,5-bisphosphate phosphodiesterase beta-2 [K05858; EC 3.1.4.11]
  129817199: 1-phosphatidylinositol 4,5-bisphosphate phosphodiesterase beta-1-like isoform X1 [K05858; EC 3.1.4.11]
  129817200: 1-phosphatidylinositol 4,5-bisphosphate phosphodiesterase beta-4-like isoform X1 [K05858; EC 3.1.4.11]
  129825349: 1-phosphatidylinositol 4,5-bisphosphate phosphodiesterase beta-1-like isoform X1 [K05858; EC 3.1.4.11]
  129825657: 1-phosphatidylinositol 4,5-bisphosphate phosphodiesterase beta-4-like [K05858; EC 3.1.4.11]
  129835746: 1-phosphatidylinositol 4,5-bisphosphate phosphodiesterase beta-3-like isoform X1 [K05858; EC 3.1.4.11]
  129865642: 1-phosphatidylinositol 4,5-bisphosphate phosphodiesterase beta-3-like isoform X1 [K05858; EC 3.1.4.11]
  129839479: calcineurin subunit B type 1 [K06268]
  129833698: ras-related C3 botulinum toxin substrate 3-like [K07861]
  gpc4 (129827541): glypican 4 [K08110]
  lgr6 (129829431): leucine-rich repeat-containing G protein-coupled receptor 6 [K08399]
  129827626: casein kinase I-like isoform X1 [K08957; EC 2.7.11.1]
  csnk1a1 (129857869): (RefSeq) casein kinase I isoform X1 [K08957; EC 2.7.11.1]
  129827211: casein kinase I-like isoform X1 [K08960; EC 2.7.11.1]
  129828963: casein kinase I-like [K08960; EC 2.7.11.1]
  129833210: casein kinase I [K08960; EC 2.7.11.1]
  129861868: casein kinase I-like [K08960; EC 2.7.11.1]
  129832758: G1/S-specific cyclin-D2-like [K10151]
  ccnd2a (129866800): G1/S-specific cyclin-D2a isoform X1 [K10151]
  ccnd3 (129815563): G1/S-specific cyclin-D3 [K10152]
  129836094: NAD-dependent protein deacetylase sirtuin-1-like [K11411; EC 2.3.1.286]
  129853626: NAD-dependent protein deacetylase sirtuin-1-like isoform X1 [K11411; EC 2.3.1.286]
  129822171: E3 ubiquitin-protein ligase RNF43-like [K15694; EC 2.3.2.27]
  129867996: E3 ubiquitin-protein ligase RNF43-like [K15694; EC 2.3.2.27]
  129826625: E3 ubiquitin-protein ligase znrf3-like isoform X1 [K16273; EC 2.3.2.27]
  129853901: E3 ubiquitin-protein ligase znrf3-like isoform X1 [K16273; EC 2.3.2.27]
  129815721: nuclear factor of activated T-cells, cytoplasmic 2-like isoform X1 [K17332]
  129829763: nuclear factor of activated T-cells, cytoplasmic 2-like isoform X1 [K17332]
  129860635: nuclear factor of activated T-cells, cytoplasmic 2-like isoform X1 [K17332]
  129834579: nuclear factor of activated T-cells, cytoplasmic 3-like isoform X1 [K17333]
  129854485: nuclear factor of activated T-cells, cytoplasmic 3-like isoform X1 [K17333]
  nfatc3b (129862131): (RefSeq) nuclear factor of activated T-cells, cytoplasmic 3 [K17333]
  129866740: nuclear factor of activated T-cells, cytoplasmic 3-like [K17333]
  nfatc4 (129813838): (RefSeq) nuclear factor of activated T-cells, cytoplasmic 4 [K17334]
  129824240: nuclear factor of activated T-cells, cytoplasmic 4-like [K17334]
  rock2a (129811814): (RefSeq) rho-associated protein kinase 2 isoform X1 [K17388; EC 2.7.11.39]
  129813027: rho-associated protein kinase 2-like isoform X1 [K17388; EC 2.7.11.39]
  129817696: rho-associated protein kinase 2-like isoform X1 [K17388; EC 2.7.11.39]
  129824858: rho-associated protein kinase 2-like [K17388; EC 2.7.11.39]
  129838129: inversin [K19626]
  invs (129857023): inversin [K19626]
  129839676: protein kinase C beta type isoform X1 [K19662; EC 2.7.11.13]
  129844720: protein kinase C beta type-like [K19662; EC 2.7.11.13]
  notum1a (129833757): (RefSeq) palmitoleoyl-protein carboxylesterase notum1a [K19882; EC 3.1.1.98]
  notum2 (129839754): (RefSeq) carboxylesterase notum2 [K19882; EC 3.1.1.98]
  129851219: palmitoleoyl-protein carboxylesterase notum1a-like [K19882; EC 3.1.1.98]
  129851242: palmitoleoyl-protein carboxylesterase notum1a-like [K19882; EC 3.1.1.98]
  ankrd6a (129812060): ankyrin repeat domain-containing protein 6 [K21435]
  129817574: ankyrin repeat domain-containing protein 6 [K21435]
  ankrd6b (129824984): ankyrin repeat domain-containing protein 6 [K21435]
  129837588: R-spondin-3-like [K23098]
  129827261: protein chibby 1 [K23402]
  cby1 (129828973): protein chibby 1 [K23402]
  129814051: catenin delta-2 [K23491]
  129822965: catenin delta-2 [K23491]
  ctnnd2b (129824075): catenin delta-2 [K23491]
  129834190: mothers against decapentaplegic homolog 3 isoform X1 [K23605]
  129842127: mothers against decapentaplegic homolog 3-like [K23605]
  129816542: secreted frizzled-related protein 3-like [K25481]
  ccdc88c (129811856): protein Daple [K25811]
  129823550: protein APCDD1-like [K25812]
  129859208: protein APCDD1-like [K25812]
  129859544: leucine zipper putative tumor suppressor 2 homolog [K26471]
